# Phototransduction - Crotalus tigris (Tiger rattlesnake)
KEGG pathway ctig04744
Organism: Crotalus tigris (Tiger rattlesnake) (Eukaryotes > Animals > Reptiles > Squamata)
Derived from the reference map by orthology, which does not show that the pathway is active here.
Class: Organismal Systems > Sensory system

Interactions and regulation (reference wiring, genes placed by orthology)
Calcium cation binds GUCA1B/GUCA1A/GUCA1C.
GUCA1B/GUCA1A/GUCA1C inhibits GUCY2D/120316523 [GUCY2F]/120320242 [GUCY2F].
GUCY2D/120316523 [GUCY2F]/120320242 [GUCY2F] activates 3',5'-Cyclic GMP.
RCVRN inhibits GRK7.
RCVRN binds Calcium cation.
Calcium cation binds CALM2 group (CALM2, CALM3, CALM1, CALML6, CALML4, 120317093 [CALM]).
CALM2 group inhibits CNGA1/CNGB1.
3',5'-Cyclic GMP binds CNGA1/CNGB1.
RCVRN dissociates from Calcium cation.
GRK7 inhibits RHO by phosphorylation.
RHO activates GNAT2/GNAT1/GNB1.
GNAT2/GNAT1/GNB1 activates PDE6B.
SAG inhibits RHO.
RGS9 inhibits GNAT2/GNAT1/GNB1.
Magnesium cation binds GUCA1B/GUCA1A/GUCA1C.
GUCA1B/GUCA1A/GUCA1C activates GUCY2D/120316523 [GUCY2F]/120320242 [GUCY2F].
RHO binds 11-cis-Retinal.
Retinal binds RHO.
3',5'-Cyclic GMP dissociates from CNGA1/CNGB1.

Genes
GRK7 (120314389): rhodopsin kinase GRK7 isoform X1 [K00909; EC 2.7.11.14]
CALM2 (120299563): calmodulin-2 [K02183]
CALM3 (120299854): calmodulin-3 [K02183]
CALM1 (120309567): calmodulin-1 [K02183]
120317093: calmodulin-1-like [K02183]
CALML6 (120319244): calmodulin-like protein 6 [K02183]
CALML4 (120320134): calmodulin-like protein 4 [K02183]
RHO (120309380): rhodopsin [K04250]
GNB1 (120319242): guanine nucleotide-binding protein G(I)/G(S)/G(T) subunit beta-1 [K04536]
GNAT2 (120298915): guanine nucleotide-binding protein G(t) subunit alpha 1/2 [K04631]
GNAT1 (120303850): guanine nucleotide-binding protein G(t) subunit alpha 1/2 [K04631]
CNGA1 (120319449): cyclic nucleotide gated channel alpha 1 [K04948]
CNGB1 (120312641): cyclic nucleotide gated channel beta 1 [K04952]
GUCA1B (120316133): guanylate cyclase activator 1 [K08328]
GUCA1A (120316138): guanylate cyclase activator 1 [K08328]
GUCA1C (120317944): guanylate cyclase activator 1 [K08328]
GUCY2D (120305731): retinal guanylyl cyclase 1 isoform X1 [K12321; EC 4.6.1.2]
120316523: retinal guanylyl cyclase 2-like [K12322; EC 4.6.1.2]
120320242: retinal guanylyl cyclase 2-like [K12322; EC 4.6.1.2]
PDE6B (120315408): rod cGMP-specific 3',5'-cyclic phosphodiesterase subunit beta isoform X1 [K13756; EC 3.1.4.35]
RCVRN (120304456): recoverin [K13764]
RGS9 (120300036): regulator of G-protein signaling 9 [K13765]
SAG (120309660): S-arrestin [K19627]
